Organism: Vibrio cholerae. Proteins placed by automatic annotation (unreviewed entries).

Sub-pathway: uracil from uridine (phosphorylase route)
Step 1 of 1: uridine phosphorylase (EC 2.4.2.3); pyrimidine-nucleoside phosphorylase (EC 2.4.2.2). Genes: udp (BC353_05040, Q9K4U1)
  uridine + phosphate = alpha-D-ribose 1-phosphate + uracil [RHEA:24388]

Pathway: UMP biosynthesis via salvage pathway (pyrimidine metabolism) in Vibrio cholerae.
